Organism: Halorhodospira halochloris. Proteins placed by automatic annotation (unreviewed entries).

Sub-pathway: IMP from 5-formamido-1-(5-phospho-D-ribosyl)imidazole-4-carboxamide
Step 1 of 1: IMP cyclohydrolase (EC 3.5.4.10); phosphoribosylaminoimidazolecarboxamide formyltransferase (EC 2.1.2.3). Genes: purH (HH1059_17040, A0A0X8XAC6)
  IMP + H2O = 5-formamido-1-(5-phospho-D-ribosyl)imidazole-4-carboxamide [RHEA:18445]
  (6R)-10-formyltetrahydrofolate + 5-amino-1-(5-phospho-beta-D-ribosyl)imidazole-4-carboxamide = 5-formamido-1-(5-phospho-D-ribosyl)imidazole-4-carboxamide + (6S)-5,6,7,8-tetrahydrofolate [RHEA:22192]

Sub-pathway: N(1)-(5-phospho-D-ribosyl)glycinamide from 5-phospho-alpha-D-ribose 1-diphosphate
Step 1 of 2: amidophosphoribosyltransferase (EC 2.4.2.14). Genes: purF (HH1059_10290, A0A0X8X8Y8)
  5-phospho-beta-D-ribosylamine + L-glutamate + diphosphate = 5-phospho-alpha-D-ribose 1-diphosphate + L-glutamine + H2O [RHEA:14905]
Step 2 of 2: phosphoribosylamine--glycine ligase (EC 6.3.4.13). Genes: purD (HH1059_17030, A0A0X8XAD5)
  5-phospho-beta-D-ribosylamine + glycine + ATP = N(1)-(5-phospho-beta-D-ribosyl)glycinamide + ADP + phosphate + H(+) [RHEA:17453]

Sub-pathway: N(2)-formyl-N(1)-(5-phospho-D-ribosyl)glycinamide from N(1)-(5-phospho-D-ribosyl)glycinamide (10-formyl THF route)
Step 1 of 1: phosphoribosylglycinamide formyltransferase 1 (EC 2.1.2.2). Genes: purN (HH1059_04730, A0A0X8X7V6)
  N(1)-(5-phospho-beta-D-ribosyl)glycinamide + (6R)-10-formyltetrahydrofolate = N(2)-formyl-N(1)-(5-phospho-beta-D-ribosyl)glycinamide + (6S)-5,6,7,8-tetrahydrofolate + H(+) [RHEA:15053]

Sub-pathway: 5-amino-1-(5-phospho-D-ribosyl)imidazole from N(2)-formyl-N(1)-(5-phospho-D-ribosyl)glycinamide
Step 1 of 2: phosphoribosylformylglycinamidine synthase (EC 6.3.5.3). Genes: purL (HH1059_02600, A0A110B4P9)
  N(2)-formyl-N(1)-(5-phospho-beta-D-ribosyl)glycinamide + L-glutamine + ATP + H2O = 2-formamido-N(1)-(5-O-phospho-beta-D-ribosyl)acetamidine + L-glutamate + ADP + phosphate + H(+) [RHEA:17129]
Step 2 of 2: phosphoribosylformylglycinamidine cyclo-ligase (EC 6.3.3.1). Genes: purM (HH1059_04740, A0A0X8X7S6)
  2-formamido-N(1)-(5-O-phospho-beta-D-ribosyl)acetamidine + ATP = 5-amino-1-(5-phospho-beta-D-ribosyl)imidazole + ADP + phosphate + H(+) [RHEA:23032]

Sub-pathway: 5-amino-1-(5-phospho-D-ribosyl)imidazole-4-carboxylate from 5-amino-1-(5-phospho-D-ribosyl)imidazole (N5-CAIR route)
Step 1 of 2: 5-(carboxyamino)imidazole ribonucleotide synthase (EC 6.3.4.18). Genes: purK (HH1059_18030, A0A0X8XAN2)
  5-amino-1-(5-phospho-beta-D-ribosyl)imidazole + hydrogencarbonate + ATP = 5-carboxyamino-1-(5-phospho-D-ribosyl)imidazole + ADP + phosphate + 2 H(+) [RHEA:19317]
Step 2 of 2: 5-(carboxyamino)imidazole ribonucleotide mutase (EC 5.4.99.18). Genes: purE (HH1059_18040, A0A0X8XAI5)
  5-carboxyamino-1-(5-phospho-D-ribosyl)imidazole + H(+) = 5-amino-1-(5-phospho-D-ribosyl)imidazole-4-carboxylate [RHEA:13193]

Sub-pathway: 5-amino-1-(5-phospho-D-ribosyl)imidazole-4-carboxamide from 5-amino-1-(5-phospho-D-ribosyl)imidazole-4-carboxylate
Step 1 of 2: phosphoribosylaminoimidazolesuccinocarboxamide synthase (EC 6.3.2.6). Genes: purC (HH1059_02800, A0A0X8X8K7)
  5-amino-1-(5-phospho-D-ribosyl)imidazole-4-carboxylate + L-aspartate + ATP = (2S)-2-[5-amino-1-(5-phospho-beta-D-ribosyl)imidazole-4-carboxamido]succinate + ADP + phosphate + 2 H(+) [RHEA:22628]
Step 2 of 2: adenylosuccinate lyase (EC 4.3.2.2). Genes: HH1059_15920 (A0A110B783)
  (2S)-2-[5-amino-1-(5-phospho-beta-D-ribosyl)imidazole-4-carboxamido]succinate = 5-amino-1-(5-phospho-beta-D-ribosyl)imidazole-4-carboxamide + fumarate [RHEA:23920]
  N(6)-(1,2-dicarboxyethyl)-AMP = fumarate + AMP [RHEA:16853]

Pathway: IMP biosynthesis via de novo pathway (purine metabolism) in Halorhodospira halochloris.
